CTP biosynthesis via salvage pathway in Fervidobacterium gondwanense DSM 13020

Class: Pyrimidine metabolism. Proteins placed by automatic annotation (unreviewed entries).

Sub-pathway: CTP from cytidine
Step 1 of 3: uridine/cytidine kinase (EC 2.7.1.48). Genes: SAMN02745226_00052 (A0A1M7RRR5)
  cytidine + ATP = CMP + ADP + H(+) [RHEA:24674]
  uridine + ATP = UMP + ADP + H(+) [RHEA:16825]
